# Fatty acid degradation - Cricetulus griseus (Chinese hamster)
KEGG pathway cge00071
Organism: Cricetulus griseus (Chinese hamster) (Eukaryotes > Animals > Mammals > Rodents)
Genes are placed on KEGG's reference pathway by orthology. The organism may not use every step.
Class: Metabolism > Lipid metabolism

## beta-Oxidation (module M00087, complete in this genome)
1. Palmitoyl-CoA => trans-Hexadec-2-enoyl-CoA. Palmitoyl-CoA + FAD <=> trans-Hexadec-2-enoyl-CoA + FADH2 (R01279, EC 1.3.3.6, 1.3.8.7, 1.3.8.8, 1.3.8.9). Catalysed by acyl-CoA oxidase: Acox1 (100689199), Acox3 (100767060); acyl-CoA dehydrogenase: Acadm (100763159); long-chain-acyl-CoA dehydrogenase: Acadl (100759026); very long chain acyl-CoA dehydrogenase: Acadvl (100767527).
2. trans-Hexadec-2-enoyl-CoA <=> (S)-3-Hydroxyhexadecanoyl-CoA. (S)-3-Hydroxyhexadecanoyl-CoA <=> trans-Hexadec-2-enoyl-CoA + H2O (R04738, EC 4.2.1.17). Catalysed by enoyl-CoA hydratase: Echs1 (100754654); enoyl-CoA hydratase / 3-hydroxyacyl-CoA dehydrogenase / 3,2-trans-enoyl-CoA isomerase: Ehhadh (100754698); enoyl-CoA hydratase / long-chain 3-hydroxyacyl-CoA dehydrogenase: Hadha (100757947).
3. (S)-3-Hydroxyhexadecanoyl-CoA <=> 3-Oxopalmitoyl-CoA. (S)-3-Hydroxyhexadecanoyl-CoA + NAD+ <=> 3-Oxopalmitoyl-CoA + NADH + H+ (R04737, EC 1.1.1.211, 1.1.1.35). Catalysed by 3-hydroxyacyl-CoA dehydrogenase: Hadh (100761491); enoyl-CoA hydratase / 3-hydroxyacyl-CoA dehydrogenase / 3,2-trans-enoyl-CoA isomerase: Ehhadh; enoyl-CoA hydratase / long-chain 3-hydroxyacyl-CoA dehydrogenase: Hadha.
4. 3-Oxopalmitoyl-CoA <=> Tetradecanoyl-CoA + Acetyl-CoA. Tetradecanoyl-CoA + Acetyl-CoA <=> CoA + 3-Oxopalmitoyl-CoA (R03991, EC 2.3.1.16). Catalysed by acetyl-CoA acyltransferase 2: Acaa2 (100765829); acetyl-CoA acyltransferase: Hadhb (100758239); acetyl-CoA acyltransferase 1: 100753943, 100754813.
5. Tetradecanoyl-CoA => trans-Tetradec-2-enoyl-CoA. Tetradecanoyl-CoA + FAD <=> trans-Tetradec-2-enoyl-CoA + FADH2 (R03990, EC 1.3.3.6, 1.3.8.7, 1.3.8.8, 1.3.8.9). Catalysed by acyl-CoA oxidase: Acox1, Acox3; acyl-CoA dehydrogenase: Acadm; long-chain-acyl-CoA dehydrogenase: Acadl; very long chain acyl-CoA dehydrogenase: Acadvl.
6. trans-Tetradec-2-enoyl-CoA <=> (S)-3-Hydroxytetradecanoyl-CoA. (S)-3-Hydroxytetradecanoyl-CoA <=> trans-Tetradec-2-enoyl-CoA + H2O (R04740, EC 4.2.1.17). Catalysed by enoyl-CoA hydratase: Echs1; enoyl-CoA hydratase / 3-hydroxyacyl-CoA dehydrogenase / 3,2-trans-enoyl-CoA isomerase: Ehhadh; enoyl-CoA hydratase / long-chain 3-hydroxyacyl-CoA dehydrogenase: Hadha.
7. (S)-3-Hydroxytetradecanoyl-CoA <=> 3-Oxotetradecanoyl-CoA. (S)-3-Hydroxytetradecanoyl-CoA + NAD+ <=> 3-Oxotetradecanoyl-CoA + NADH (R04739, EC 1.1.1.211, 1.1.1.35). Catalysed by 3-hydroxyacyl-CoA dehydrogenase: Hadh; enoyl-CoA hydratase / 3-hydroxyacyl-CoA dehydrogenase / 3,2-trans-enoyl-CoA isomerase: Ehhadh; enoyl-CoA hydratase / long-chain 3-hydroxyacyl-CoA dehydrogenase: Hadha.
8. 3-Oxotetradecanoyl-CoA <=> Lauroyl-CoA + Acetyl-CoA. Lauroyl-CoA + Acetyl-CoA <=> CoA + 3-Oxotetradecanoyl-CoA (R03858, EC 2.3.1.16). Catalysed by acetyl-CoA acyltransferase 2: Acaa2; acetyl-CoA acyltransferase: Hadhb; acetyl-CoA acyltransferase 1: 100753943, 100754813.
9. Lauroyl-CoA => 2-trans-Dodecenoyl-CoA. Lauroyl-CoA + FAD <=> 2-trans-Dodecenoyl-CoA + FADH2 (R03857, EC 1.3.3.6, 1.3.8.7, 1.3.8.8). Catalysed by acyl-CoA oxidase: Acox1, Acox3; acyl-CoA dehydrogenase: Acadm; long-chain-acyl-CoA dehydrogenase: Acadl.
10. 2-trans-Dodecenoyl-CoA <=> (S)-3-Hydroxydodecanoyl-CoA. (S)-3-Hydroxydodecanoyl-CoA <=> 2-trans-Dodecenoyl-CoA + H2O (R04170, EC 4.2.1.17). Catalysed by enoyl-CoA hydratase: Echs1; enoyl-CoA hydratase / 3-hydroxyacyl-CoA dehydrogenase / 3,2-trans-enoyl-CoA isomerase: Ehhadh; enoyl-CoA hydratase / long-chain 3-hydroxyacyl-CoA dehydrogenase: Hadha.
11. (S)-3-Hydroxydodecanoyl-CoA <=> 3-Oxododecanoyl-CoA. (S)-3-Hydroxydodecanoyl-CoA + NAD+ <=> 3-Oxododecanoyl-CoA + NADH + H+ (R04741, EC 1.1.1.211, 1.1.1.35). Catalysed by 3-hydroxyacyl-CoA dehydrogenase: Hadh; enoyl-CoA hydratase / 3-hydroxyacyl-CoA dehydrogenase / 3,2-trans-enoyl-CoA isomerase: Ehhadh; enoyl-CoA hydratase / long-chain 3-hydroxyacyl-CoA dehydrogenase: Hadha.
12. 3-Oxododecanoyl-CoA <=> Decanoyl-CoA + Acetyl-CoA. Decanoyl-CoA + Acetyl-CoA <=> CoA + 3-Oxododecanoyl-CoA (R04742, EC 2.3.1.16). Catalysed by acetyl-CoA acyltransferase 2: Acaa2; acetyl-CoA acyltransferase: Hadhb; acetyl-CoA acyltransferase 1: 100753943, 100754813.
13. Decanoyl-CoA => trans-Dec-2-enoyl-CoA. Decanoyl-CoA + FAD <=> trans-Dec-2-enoyl-CoA + FADH2 (R04754, EC 1.3.3.6, 1.3.8.7, 1.3.8.8). Catalysed by acyl-CoA oxidase: Acox1, Acox3; acyl-CoA dehydrogenase: Acadm; long-chain-acyl-CoA dehydrogenase: Acadl.
14. trans-Dec-2-enoyl-CoA <=> (S)-Hydroxydecanoyl-CoA. (S)-Hydroxydecanoyl-CoA <=> trans-Dec-2-enoyl-CoA + H2O (R04744, EC 4.2.1.17). Catalysed by enoyl-CoA hydratase: Echs1; enoyl-CoA hydratase / 3-hydroxyacyl-CoA dehydrogenase / 3,2-trans-enoyl-CoA isomerase: Ehhadh; enoyl-CoA hydratase / long-chain 3-hydroxyacyl-CoA dehydrogenase: Hadha.
15. (S)-Hydroxydecanoyl-CoA <=> 3-Oxodecanoyl-CoA. (S)-Hydroxydecanoyl-CoA + NAD+ <=> 3-Oxodecanoyl-CoA + NADH + H+ (R04743, EC 1.1.1.211, 1.1.1.35). Catalysed by 3-hydroxyacyl-CoA dehydrogenase: Hadh; enoyl-CoA hydratase / 3-hydroxyacyl-CoA dehydrogenase / 3,2-trans-enoyl-CoA isomerase: Ehhadh; enoyl-CoA hydratase / long-chain 3-hydroxyacyl-CoA dehydrogenase: Hadha.
16. 3-Oxodecanoyl-CoA <=> Octanoyl-CoA + Acetyl-CoA. Octanoyl-CoA + Acetyl-CoA <=> CoA + 3-Oxodecanoyl-CoA (R03778, EC 2.3.1.16). Catalysed by acetyl-CoA acyltransferase 2: Acaa2; acetyl-CoA acyltransferase: Hadhb; acetyl-CoA acyltransferase 1: 100753943, 100754813.
17. Octanoyl-CoA => trans-Oct-2-enoyl-CoA. Octanoyl-CoA + FAD <=> trans-Oct-2-enoyl-CoA + FADH2 (R03777, EC 1.3.3.6, 1.3.8.7, 1.3.8.8). Catalysed by acyl-CoA oxidase: Acox1, Acox3; acyl-CoA dehydrogenase: Acadm; long-chain-acyl-CoA dehydrogenase: Acadl.
18. trans-Oct-2-enoyl-CoA <=> (S)-3-Hydroxyoctanoyl-CoA. (S)-3-Hydroxyoctanoyl-CoA <=> trans-Oct-2-enoyl-CoA + H2O (R04746, EC 4.2.1.17). Catalysed by enoyl-CoA hydratase: Echs1; enoyl-CoA hydratase / 3-hydroxyacyl-CoA dehydrogenase / 3,2-trans-enoyl-CoA isomerase: Ehhadh; enoyl-CoA hydratase / long-chain 3-hydroxyacyl-CoA dehydrogenase: Hadha.
19. (S)-3-Hydroxyoctanoyl-CoA <=> 3-Oxooctanoyl-CoA. (S)-3-Hydroxyoctanoyl-CoA + NAD+ <=> 3-Oxooctanoyl-CoA + NADH + H+ (R04745, EC 1.1.1.211, 1.1.1.35). Catalysed by 3-hydroxyacyl-CoA dehydrogenase: Hadh; enoyl-CoA hydratase / 3-hydroxyacyl-CoA dehydrogenase / 3,2-trans-enoyl-CoA isomerase: Ehhadh; enoyl-CoA hydratase / long-chain 3-hydroxyacyl-CoA dehydrogenase: Hadha.
20. 3-Oxooctanoyl-CoA <=> Hexanoyl-CoA + Acetyl-CoA. Hexanoyl-CoA + Acetyl-CoA <=> CoA + 3-Oxooctanoyl-CoA (R04747, EC 2.3.1.16). Catalysed by acetyl-CoA acyltransferase 2: Acaa2; acetyl-CoA acyltransferase: Hadhb; acetyl-CoA acyltransferase 1: 100753943, 100754813.
21. Hexanoyl-CoA => trans-Hex-2-enoyl-CoA. Hexanoyl-CoA + FAD <=> trans-Hex-2-enoyl-CoA + FADH2 (R04751, EC 1.3.3.6, 1.3.8.1, 1.3.8.5, 1.3.8.7, 1.3.8.8). Catalysed by acyl-CoA oxidase: Acox1, Acox3; butyryl-CoA dehydrogenase: Acads (100774097); acyl-CoA dehydrogenase: Acadm; long-chain-acyl-CoA dehydrogenase: Acadl; short-chain 2-methylacyl-CoA dehydrogenase: Acadsb (100766828).
22. trans-Hex-2-enoyl-CoA <=> (S)-Hydroxyhexanoyl-CoA. (S)-Hydroxyhexanoyl-CoA <=> trans-Hex-2-enoyl-CoA + H2O (R04749, EC 4.2.1.17). Catalysed by enoyl-CoA hydratase: Echs1; enoyl-CoA hydratase / 3-hydroxyacyl-CoA dehydrogenase / 3,2-trans-enoyl-CoA isomerase: Ehhadh; enoyl-CoA hydratase / long-chain 3-hydroxyacyl-CoA dehydrogenase: Hadha.
23. (S)-Hydroxyhexanoyl-CoA <=> 3-Oxohexanoyl-CoA. (S)-Hydroxyhexanoyl-CoA + NAD+ <=> 3-Oxohexanoyl-CoA + NADH + H+ (R04748, EC 1.1.1.211, 1.1.1.35). Catalysed by 3-hydroxyacyl-CoA dehydrogenase: Hadh; enoyl-CoA hydratase / 3-hydroxyacyl-CoA dehydrogenase / 3,2-trans-enoyl-CoA isomerase: Ehhadh; enoyl-CoA hydratase / long-chain 3-hydroxyacyl-CoA dehydrogenase: Hadha.
24. 3-Oxohexanoyl-CoA <=> Butanoyl-CoA + Acetyl-CoA. Acetyl-CoA + Butanoyl-CoA <=> CoA + 3-Oxohexanoyl-CoA (R01177, EC 2.3.1.16, 2.3.1.9). Catalysed by acetyl-CoA C-acetyltransferase: 100760000, Acat1 (100770936), 103163371; acetyl-CoA acyltransferase 2: Acaa2; acetyl-CoA acyltransferase: Hadhb; acetyl-CoA acyltransferase 1: 100753943, 100754813.
25. Butanoyl-CoA => Crotonoyl-CoA. Butanoyl-CoA + FAD <=> FADH2 + Crotonoyl-CoA (R01175, EC 1.3.3.6, 1.3.8.1, 1.3.8.7). Catalysed by acyl-CoA oxidase: Acox1, Acox3; butyryl-CoA dehydrogenase: Acads; acyl-CoA dehydrogenase: Acadm; short-chain 2-methylacyl-CoA dehydrogenase: Acadsb.
26. Crotonoyl-CoA <=> (S)-3-Hydroxybutanoyl-CoA. (S)-3-Hydroxybutanoyl-CoA <=> Crotonoyl-CoA + H2O (R03026, EC 4.2.1.17). Catalysed by enoyl-CoA hydratase: Echs1; enoyl-CoA hydratase / 3-hydroxyacyl-CoA dehydrogenase / 3,2-trans-enoyl-CoA isomerase: Ehhadh; enoyl-CoA hydratase / long-chain 3-hydroxyacyl-CoA dehydrogenase: Hadha.
27. (S)-3-Hydroxybutanoyl-CoA <=> Acetoacetyl-CoA. (S)-3-Hydroxybutanoyl-CoA + NAD+ <=> Acetoacetyl-CoA + NADH + H+ (R01975, EC 1.1.1.35). Catalysed by 3-hydroxyacyl-CoA dehydrogenase: Hadh; enoyl-CoA hydratase / 3-hydroxyacyl-CoA dehydrogenase / 3,2-trans-enoyl-CoA isomerase: Ehhadh.
28. Acetoacetyl-CoA <=> Acetyl-CoA. 2 Acetyl-CoA <=> CoA + Acetoacetyl-CoA (R00238, EC 2.3.1.16, 2.3.1.9). Catalysed by acetyl-CoA C-acetyltransferase: 100760000, Acat1, 103163371; acetyl-CoA acyltransferase 2: Acaa2; acetyl-CoA acyltransferase: Hadhb; acetyl-CoA acyltransferase 1: 100753943, 100754813.

## Further reactions
- Hexadecanoic acid <=> Palmitoyl-CoA. ATP + Hexadecanoic acid + CoA <=> AMP + Palmitoyl-CoA + Diphosphate (R01280, EC 6.2.1.3). Catalysed by long-chain-fatty-acid---CoA ligase: Acsl1 (100751492), Acsl3 (100752583), Acsl4 (100760496), Acsl6 (100762894), 100772169, Acsl5 (100773264); long-chain-fatty-acid---CoA ligase: Acsbg1 (100754767), Acsbg2 (100773126), 100773414.
- L-Palmitoylcarnitine => Palmitoyl-CoA. Palmitoyl-CoA + L-Carnitine <=> CoA + L-Palmitoylcarnitine (R01923, EC 2.3.1.21). Catalysed by carnitine O-palmitoyltransferase 1, liver isoform: Cpt1a (100762166); carnitine O-palmitoyltransferase 2: Cpt2 (100766757); carnitine O-palmitoyltransferase 1, muscle isoform: Cpt1b (100770034); carnitine O-palmitoyltransferase 1, brain isoform: Cpt1c (100767138).
- Glutaryl-CoA => Crotonoyl-CoA. Glutaryl-CoA + FAD <=> FADH2 + Crotonoyl-CoA + CO2 (R02487, EC 1.3.8.6). Catalysed by glutaryl-CoA dehydrogenase: Gcdh (100757019).
- cis,cis-3,6-Dodecadienoyl-CoA <=> trans,cis-Lauro-2,6-dienoyl-CoA (R04756, EC 5.3.3.8). Catalysed by enoyl-CoA hydratase / 3-hydroxyacyl-CoA dehydrogenase / 3,2-trans-enoyl-CoA isomerase: Ehhadh; Delta3-Delta2-enoyl-CoA isomerase: 100773350, Eci1 (100774222); Delta3-Delta2-enoyl-CoA isomerase: Eci2 (100763456).
- Primary alcohol <=> Aldehyde. Primary alcohol + NAD+ <=> Aldehyde + NADH + H+ (R00623, EC 1.1.1.1). Catalysed by S-(hydroxymethyl)glutathione dehydrogenase / alcohol dehydrogenase: Adh5 (100767929); alcohol dehydrogenase 1/7: 100756617, Adh7 (100759210), 100760081, 100773005; alcohol dehydrogenase 6: 100767061; alcohol dehydrogenase 4: 100767633.
- Aldehyde <=> Fatty acid. Aldehyde + NAD+ + H2O <=> Fatty acid + NADH + H+ (R00631, EC 1.2.1.3). Catalysed by aldehyde dehydrogenase (NAD+): 100757658, Aldh1b1 (100765516), Aldh2 (100772225), Aldh16a1 (100772664); aldehyde dehydrogenase family 9 member A1: Aldh9a1 (100758951); aldehyde dehydrogenase family 7 member A1: Aldh7a1 (100756509).
- Fatty acid => omega-Hydroxy fatty acid. Fatty acid + Oxygen + [Reduced NADPH---hemoprotein reductase] <=> omega-Hydroxy fatty acid + [Oxidized NADPH---hemoprotein reductase] + H2O (R01348, EC 1.14.14.80). Catalysed by long-chain fatty acid omega-monooxygenase: 100761779; long-chain fatty acid omega-monooxygenase: 100767149, 100767636, 100767921, 100768211, 100768783.

## Modules complete in this genome
- beta-Oxidation, acyl-CoA synthesis (M00086)
- beta-Oxidation (M00087)
